Tryptophan metabolism in unclassified Gemmiger (metagenomic species pangenome msp_0418)
Subsystem of Gut microbiome atlas model msp_0418, a genome-scale metabolic model of unclassified Gemmiger (metagenomic species pangenome msp_0418). It holds 3 reactions.
The model file names no subsystems; reactions are grouped by the subsystem or pathway that their identifiers have in BiGG, VMH, KEGG or MetaCyc, so a group may be only a fragment of its pathway.

1. N-Formylanthranilate amidohydrolase, EC 3.5.1.9
   H2O + Formylanthranilate <-> Formate + H+ + Anthranilate  (cytosol)

2. N-Formyl-L-kynurenine amidohydrolase, EC 3.5.1.9
   H2O + N-Formylkynurenine <-> Formate + H+ + L-Kynurenine  (cytosol)

3. Aryl-formylamine amidohydrolase, EC 3.5.1.9
   H2O + 5-Hydroxy-N-formylkynurenine <-> Formate + H+ + 5-Hydroxykynurenine  (cytosol)